Organism: Oryza sativa japonica
Source: OryzaCyc PMN 17 (computationally predicted pathway/genome database)

Reaction steps:
1. L-cysteine + hydrogen cyanide <=> hydrogen sulfide + 3-cyano-L-alanine + H+ (EC 4.4.1.9)
   enzyme: L-3-cyanoalanine synthase, encoded by Os04g0165700

Genes (1): Os04g0165700

Pathway name: cyanide degradation

Identifier: P401-PWY
Pathway class: Degradation/Utilization/Assimilation - Other

Summary:
Supporting evidence for this pathway in Oryza sativa Japonica Group: This pathway is on the list of Ubiquitous Plant Pathways (UPP) that was generated for the COMET project, which includes pathways that are thought to be present in all or most land plants. All UPP pathways are automatically imported into databases regardless of Pathologic predictions. Summary from MetaCyc: Chromobacterium violaceum is a cyanogenic species. Cyanide is formed as a secondary metabolite and is quickly degraded. Although the organism contains three enzymes capable of cyanide degradation, β-cyano-L-alanine synthase is the enzyme active in vivo [PMID 3532718].
